Pathway: Purine metabolism - Fructilactobacillus lindneri
KEGG pathway lle00230
Organism: Fructilactobacillus lindneri (Prokaryotes > Bacteria > Bacilli > Fructilactobacillus)
The steps and any description are KEGG's general ones. This genome's genes are matched to them by orthology.
Class: Metabolism > Nucleotide metabolism

## De novo purine biosynthesis, PRPP + glutamine => IMP (module M00048, partly present)
1) 5-Phospho-alpha-D-ribose 1-diphosphate + L-Glutamine => 5-Phosphoribosylamine. 5-Phosphoribosylamine + Diphosphate + L-Glutamate <=> L-Glutamine + 5-Phospho-alpha-D-ribose 1-diphosphate + H2O (R01072, EC 2.4.2.14). Catalysed by amidophosphoribosyltransferase: AYR59_03590.
2) 5-Phosphoribosylamine => 5'-Phosphoribosylglycinamide. ATP + 5-Phosphoribosylamine + Glycine <=> ADP + Orthophosphate + 5'-Phosphoribosylglycinamide (R04144, EC 6.3.4.13). Catalysed by phosphoribosylamine---glycine ligase: AYR59_03610.
3) 5'-Phosphoribosylglycinamide => 5'-Phosphoribosyl-N-formylglycinamide. 10-Formyltetrahydrofolate + 5'-Phosphoribosylglycinamide <=> Tetrahydrofolate + 5'-Phosphoribosyl-N-formylglycinamide (R04325, EC 2.1.2.2). Catalysed by phosphoribosylglycinamide formyltransferase 1: AYR59_03600.
4) 5'-Phosphoribosyl-N-formylglycinamide => 2-(Formamido)-N1-(5'-phosphoribosyl)acetamidine. ATP + 5'-Phosphoribosyl-N-formylglycinamide + L-Glutamine + H2O <=> ADP + Orthophosphate + 2-(Formamido)-N1-(5'-phosphoribosyl)acetamidine + L-Glutamate (R04463, EC 6.3.5.3). Catalysed by phosphoribosylformylglycinamidine synthase subunit PurS: AYR59_03575; phosphoribosylformylglycinamidine synthase subunit PurQ / glutaminase: AYR59_03580.
5) 2-(Formamido)-N1-(5'-phosphoribosyl)acetamidine => Aminoimidazole ribotide. ATP + 2-(Formamido)-N1-(5'-phosphoribosyl)acetamidine <=> ADP + Orthophosphate + Aminoimidazole ribotide (R04208, EC 6.3.3.1). Catalysed by phosphoribosylformylglycinamidine cyclo-ligase: AYR59_03595.
6) Aminoimidazole ribotide => 5-Carboxyamino-1-(5-phospho-D-ribosyl)imidazole. ATP + Aminoimidazole ribotide + HCO3- <=> ADP + Orthophosphate + 5-Carboxyamino-1-(5-phospho-D-ribosyl)imidazole (R07404, EC 6.3.4.18). Catalysed by 5-(carboxyamino)imidazole ribonucleotide synthase: AYR59_03565, AYR59_03925.
7) 5-Carboxyamino-1-(5-phospho-D-ribosyl)imidazole <=> 1-(5-Phospho-D-ribosyl)-5-amino-4-imidazolecarboxylate. Reaction R07405. No gene is listed for this step.
8) 1-(5-Phospho-D-ribosyl)-5-amino-4-imidazolecarboxylate <=> 1-(5'-Phosphoribosyl)-5-amino-4-(N-succinocarboxamide)-imidazole. ATP + 1-(5-Phospho-D-ribosyl)-5-amino-4-imidazolecarboxylate + L-Aspartate <=> ADP + Orthophosphate + 1-(5'-Phosphoribosyl)-5-amino-4-(N-succinocarboxamide)-imidazole (R04591, EC 6.3.2.6). Catalysed by phosphoribosylaminoimidazole-succinocarboxamide synthase: AYR59_03570.
9) 1-(5'-Phosphoribosyl)-5-amino-4-(N-succinocarboxamide)-imidazole <=> 1-(5'-Phosphoribosyl)-5-amino-4-imidazolecarboxamide. 1-(5'-Phosphoribosyl)-5-amino-4-(N-succinocarboxamide)-imidazole <=> Fumarate + 1-(5'-Phosphoribosyl)-5-amino-4-imidazolecarboxamide (R04559, EC 4.3.2.2). Catalysed by adenylosuccinate lyase: AYR59_03620.
10) 1-(5'-Phosphoribosyl)-5-amino-4-imidazolecarboxamide => 1-(5'-Phosphoribosyl)-5-formamido-4-imidazolecarboxamide. 10-Formyltetrahydrofolate + 1-(5'-Phosphoribosyl)-5-amino-4-imidazolecarboxamide <=> Tetrahydrofolate + 1-(5'-Phosphoribosyl)-5-formamido-4-imidazolecarboxamide (R04560, EC 2.1.2.3). Catalysed by phosphoribosylaminoimidazolecarboxamide formyltransferase / IMP cyclohydrolase: purH (AYR59_03605).
11) 1-(5'-Phosphoribosyl)-5-formamido-4-imidazolecarboxamide <=> IMP. IMP + H2O <=> 1-(5'-Phosphoribosyl)-5-formamido-4-imidazolecarboxamide (R01127, EC 3.5.4.10). Catalysed by phosphoribosylaminoimidazolecarboxamide formyltransferase / IMP cyclohydrolase: purH.

## Adenine ribonucleotide biosynthesis, IMP => ADP,ATP (module M00049, partly present)
1) IMP => N6-(1,2-Dicarboxyethyl)-AMP. GTP + IMP + L-Aspartate <=> GDP + Orthophosphate + N6-(1,2-Dicarboxyethyl)-AMP (R01135, EC 6.3.4.4). Catalysed by adenylosuccinate synthase: AYR59_02950.
2) N6-(1,2-Dicarboxyethyl)-AMP => AMP. N6-(1,2-Dicarboxyethyl)-AMP <=> Fumarate + AMP (R01083, EC 4.3.2.2). Catalysed by adenylosuccinate lyase: AYR59_03620.
3) AMP <=> ADP. ATP + AMP <=> 2 ADP (R00127, EC 2.7.4.3). Catalysed by adenylate kinase: AYR59_03835.
4) ADP <=> ATP. Reaction R00331. No gene is listed for this step.

## Guanine ribonucleotide biosynthesis, IMP => GDP,GTP (module M00050, partly present)
1) IMP => Xanthosine 5'-phosphate. Reaction R01130. No gene is listed for this step.
2) Xanthosine 5'-phosphate => GMP. ATP + Xanthosine 5'-phosphate + Ammonia <=> AMP + Diphosphate + GMP (R01230, EC 6.3.5.2). Catalysed by GMP synthase (glutamine-hydrolysing): AYR59_02610. Alternatively: ATP + Xanthosine 5'-phosphate + L-Glutamine + H2O <=> AMP + Diphosphate + GMP + L-Glutamate (R01231, EC 6.3.5.2). Catalysed by GMP synthase (glutamine-hydrolysing): AYR59_02610.
3) GMP <=> GDP. ATP + GMP <=> ADP + GDP (R00332, EC 2.7.4.8). Catalysed by guanylate kinase: AYR59_03320, AYR59_05725.
4) GDP <=> GTP. Reaction R00330. No gene is listed for this step.

## Further reactions
- Adenosine => Inosine. Adenosine + H2O <=> Inosine + Ammonia (R01560, EC 3.5.4.4). Catalysed by adenosine deaminase: AYR59_03280.
- D-Ribose 5-phosphate => 5-Phospho-alpha-D-ribose 1-diphosphate. ATP + D-Ribose 5-phosphate <=> AMP + 5-Phospho-alpha-D-ribose 1-diphosphate (R01049, EC 2.7.6.1). Catalysed by ribose-phosphate pyrophosphokinase: AYR59_00370, AYR59_04405.
- 1-(5'-Phosphoribosyl)-5-amino-4-imidazolecarboxamide <=> 5-Amino-4-imidazolecarboxyamide. 1-(5'-Phosphoribosyl)-5-amino-4-imidazolecarboxamide + Diphosphate <=> 5-Amino-4-imidazolecarboxyamide + 5-Phospho-alpha-D-ribose 1-diphosphate (R04378, EC 2.4.2.7). Catalysed by adenine phosphoribosyltransferase: AYR59_04820.
- Hypoxanthine => IMP. IMP + Diphosphate <=> Hypoxanthine + 5-Phospho-alpha-D-ribose 1-diphosphate (R01132, EC 2.4.2.8). Catalysed by hypoxanthine phosphoribosyltransferase: AYR59_00255.
- dAMP <=> dADP. ATP + dAMP <=> ADP + dADP (R01547, EC 2.7.4.3). Catalysed by adenylate kinase: AYR59_03835.
- Deoxyadenosine => Deoxyinosine. Deoxyadenosine + H2O <=> Deoxyinosine + Ammonia (R02556, EC 3.5.4.4). Catalysed by adenosine deaminase: AYR59_03280.
- AMP <=> Adenine. AMP + Diphosphate <=> Adenine + 5-Phospho-alpha-D-ribose 1-diphosphate (R00190, EC 2.4.2.7). Catalysed by adenine phosphoribosyltransferase: AYR59_04820.
- Xanthine => Xanthosine 5'-phosphate. Xanthosine 5'-phosphate + Diphosphate <=> Xanthine + 5-Phospho-alpha-D-ribose 1-diphosphate (R02142, EC 2.4.2.8). Catalysed by hypoxanthine phosphoribosyltransferase: AYR59_00255.
- P1,P4-Bis(5'-adenosyl)tetraphosphate => ADP. P1,P4-Bis(5'-adenosyl)tetraphosphate + H2O <=> 2 ADP (R00125, EC 3.6.1.41). Catalysed by bis(5'-nucleosyl)-tetraphosphatase (symmetrical): AYR59_05920.
- ADP => dADP. dADP + Thioredoxin disulfide + H2O <=> Thioredoxin + ADP (R02017, EC 1.17.4.1). Catalysed by ribonucleoside-diphosphate reductase alpha chain: AYR59_00035; ribonucleoside-diphosphate reductase beta chain: AYR59_00040.
- P1,P4-Bis(5'-adenosyl)tetraphosphate => ATP. P1,P4-Bis(5'-adenosyl)tetraphosphate + H2O <=> ATP + AMP (R00184, EC 3.6.1.17). Catalysed by bis(5'-nucleosidyl)-tetraphosphatase: AYR59_03315.
- GMP => IMP. IMP + Ammonia + NADP+ <=> GMP + NADPH + H+ (R01134, EC 1.7.1.7). Catalysed by GMP reductase: AYR59_01465.
- Guanine => GMP. GMP + Diphosphate <=> Guanine + 5-Phospho-alpha-D-ribose 1-diphosphate (R01229, EC 2.4.2.8). Catalysed by hypoxanthine phosphoribosyltransferase: AYR59_00255.
- GDP => dGDP. dGDP + Thioredoxin disulfide + H2O <=> GDP + Thioredoxin (R02019, EC 1.17.4.1). Catalysed by ribonucleoside-diphosphate reductase alpha chain: AYR59_00035; ribonucleoside-diphosphate reductase beta chain: AYR59_00040.
- dGTP => dGMP. dGTP + H2O <=> dGMP + Diphosphate (R01855, EC 3.6.1.-). Catalysed by XTP/dITP diphosphohydrolase: AYR59_06300.
- dGMP <=> dGDP. ATP + dGMP <=> ADP + dGDP (R02090, EC 2.7.4.8). Catalysed by guanylate kinase: AYR59_03320, AYR59_05725.
- N6-Succino-2-amino-2'-deoxyadenylate => dZMP. N6-Succino-2-amino-2'-deoxyadenylate <=> dZMP + Fumarate (R12851, EC 4.3.2.2). Catalysed by adenylosuccinate lyase: AYR59_03620.
- dZMP => dZDP. dZMP + ATP <=> dZDP + ADP (R12852, EC 2.7.4.8). Catalysed by guanylate kinase: AYR59_03320, AYR59_05725.
- GTP => Guanosine 3'-diphosphate 5'-triphosphate. ATP + GTP <=> AMP + Guanosine 3'-diphosphate 5'-triphosphate (R00429, EC 2.7.6.5). Catalysed by GTP diphosphokinase / guanosine-3',5'-bis(diphosphate) 3'-diphosphatase: AYR59_05170; GTP pyrophosphokinase: AYR59_04240.
- Guanosine 3'-diphosphate 5'-triphosphate <=> Guanosine 3',5'-bis(diphosphate). Guanosine 3'-diphosphate 5'-triphosphate + H2O <=> Guanosine 3',5'-bis(diphosphate) + Orthophosphate (R03409, EC 3.6.1.11, 3.6.1.40). Catalysed by exopolyphosphatase / guanosine-5'-triphosphate,3'-diphosphate pyrophosphatase: AYR59_00440.
- Guanosine 3',5'-bis(diphosphate) <=> GDP. Guanosine 3',5'-bis(diphosphate) + H2O <=> GDP + Diphosphate (R00336, EC 3.1.7.2). Catalysed by GTP diphosphokinase / guanosine-3',5'-bis(diphosphate) 3'-diphosphatase: AYR59_05170.
- GTP => P1,P4-Bis(5'-guanosyl) tetraphosphate. P1,P4-Bis(5'-guanosyl) tetraphosphate + H2O <=> GTP + GMP (R01232, EC 3.6.1.17). Catalysed by bis(5'-nucleosidyl)-tetraphosphatase: AYR59_03315.
- ITP => IMP. ITP + H2O <=> IMP + Diphosphate (R00720, EC 3.6.1.66). Catalysed by XTP/dITP diphosphohydrolase: AYR59_06300.
- ADP-ribose => D-Ribose 5-phosphate. ADP-ribose + H2O <=> AMP + D-Ribose 5-phosphate (R01054, EC 3.6.1.13, 3.6.1.-). Catalysed by ADP-ribose diphosphatase: AYR59_04360.
- alpha-D-Ribose 1-phosphate <=> D-Ribose 5-phosphate (R01057, EC 5.4.2.2). Catalysed by phosphoglucomutase: AYR59_02850.
- P1,P4-Bis(5'-xanthosyl) tetraphosphate => XTP. P1,P4-Bis(5'-xanthosyl) tetraphosphate + H2O <=> XTP + Xanthosine 5'-phosphate (R02805, EC 3.6.1.17). Catalysed by bis(5'-nucleosidyl)-tetraphosphatase: AYR59_03315.
- XTP => Xanthosine 5'-phosphate. XTP + H2O <=> Xanthosine 5'-phosphate + Diphosphate (R02720, EC 3.6.1.66). Catalysed by XTP/dITP diphosphohydrolase: AYR59_06300.
- dITP => 2'-Deoxyinosine 5'-phosphate. dITP + H2O <=> 2'-Deoxyinosine 5'-phosphate + Diphosphate (R03531, EC 3.6.1.66). Catalysed by XTP/dITP diphosphohydrolase: AYR59_06300.
- 2',3'-Cyclic AMP => 3'-AMP. 2',3'-Cyclic AMP + H2O <=> 3'-AMP (R03537, EC 3.1.4.16). Catalysed by 2',3'-cyclic-nucleotide 2'-phosphodiesterase / 3'-nucleotidase: AYR59_01025; 2',3'-cyclic-nucleotide 2'-phosphodiesterase: AYR59_06390.
- 3'-AMP => Adenosine. 3'-AMP + H2O <=> Adenosine + Orthophosphate (R01562, EC 3.1.3.6). Catalysed by 2',3'-cyclic-nucleotide 2'-phosphodiesterase / 3'-nucleotidase: AYR59_01025.
- 2',3'-Cyclic GMP => Guanosine 3'-phosphate. 2',3'-Cyclic GMP + H2O <=> Guanosine 3'-phosphate (R05135, EC 3.1.4.16). Catalysed by 2',3'-cyclic-nucleotide 2'-phosphodiesterase / 3'-nucleotidase: AYR59_01025; 2',3'-cyclic-nucleotide 2'-phosphodiesterase: AYR59_06390.
- Guanosine 3'-phosphate => Guanosine. Guanosine 3'-phosphate + H2O <=> Guanosine + Orthophosphate (R02148, EC 3.1.3.6). Catalysed by 2',3'-cyclic-nucleotide 2'-phosphodiesterase / 3'-nucleotidase: AYR59_01025.

## Modules complete in this genome
- PRPP biosynthesis, ribose-5P => PRPP (M00005)
